Menaquinone biosynthesis in Haloactinopolyspora alba

Class: Quinol/quinone metabolism. Proteins placed by automatic annotation (unreviewed entries).

Sub-pathway: menaquinol from 1,4-dihydroxy-2-naphthoate
Step 1 of 2: 1,4-dihydroxy-2-naphthoate polyprenyltransferase (EC 2.5.1.74). Genes: menA (CLV30_12628, A0A2P8DGQ9)
  an all-trans-polyprenyl diphosphate + 1,4-dihydroxy-2-naphthoate + H(+) = a 2-demethylmenaquinol + CO2 + diphosphate [RHEA:26478]
Step 2 of 2: demethylmenaquinone methyltransferase (EC 2.1.1.163). Genes: menG (CLV30_12620, A0A2P8DGN6)
  a 2-demethylmenaquinol + S-adenosyl-L-methionine = a menaquinol + S-adenosyl-L-homocysteine + H(+) [RHEA:42640]

Not placed at a step:
Member: o-succinylbenzoate synthase (EC 4.2.1.113). Genes: menC (CLV30_104219, A0A2P8E7A7)
  (1R,6R)-6-hydroxy-2-succinyl-cyclohexa-2,4-diene-1-carboxylate = 2-succinylbenzoate + H2O [RHEA:10196]
Member: 2-succinyl-5-enolpyruvyl-6-hydroxy-3-cyclohexene-1-carboxylic-acid synthase (EC 2.2.1.9). Genes: menD (CLV30_12624, A0A2P8DGM2)
  isochorismate + 2-oxoglutarate + H(+) = 5-enolpyruvoyl-6-hydroxy-2-succinyl-cyclohex-3-ene-1-carboxylate + CO2 [RHEA:25593]
Member: 1,4-dihydroxy-2-naphthoyl-CoA synthase (EC 4.1.3.36). Genes: menB (CLV30_12626, A0A2P8DGL2)
  2-succinylbenzoyl-CoA + H(+) = 1,4-dihydroxy-2-naphthoyl-CoA + H2O [RHEA:26562]
Other members. Genes: CLV30_108163 (A0A2P8E1A9), CLV30_105254 (A0A2P8E5T7)
